Pathway: Alanine, aspartate and glutamate metabolism - Candidatus Thiodictyon syntrophicum
KEGG pathway tsy00250
Organism: Candidatus Thiodictyon syntrophicum (Prokaryotes > Bacteria > other Gammaproteobacteria > Thiodictyon)
Projected from a reference pathway through KEGG orthologs, so not all of it need apply to this organism.
Only part of this genome's gene assignments is listed here.
Class: Metabolism > Amino acid metabolism

[Reactions]
- L-Glutamate <=> Ammonia + 2-Oxoglutarate. L-Glutamate + NADP+ + H2O <=> 2-Oxoglutarate + Ammonia + NADPH + H+ (R00248, EC 1.4.1.13). Catalysed by glutamate synthase (NADPH) small chain: gltD (THSYN_03070), gltD (THSYN_03120), gltD (THSYN_03200).
- L-Glutamine + 2-Oxoglutarate => L-Glutamate. 2 L-Glutamate + NADP+ <=> L-Glutamine + 2-Oxoglutarate + NADPH + H+ (R00114, EC 1.4.1.13). Catalysed by glutamate synthase (NADPH) small chain: gltD.
- L-Glutamate => L-Glutamine. ATP + L-Glutamate + Ammonia <=> ADP + Orthophosphate + L-Glutamine (R00253, EC 6.3.1.2). Catalysed by glutamine synthetase: THSYN_00045.
- L-Glutamine => Ammonia + L-Glutamate. L-Glutamine + H2O <=> L-Glutamate + Ammonia (R00256, EC 3.5.1.2, 6.3.5.5). Catalysed by glutaminase: THSYN_18290; carbamoyl-phosphate synthase large subunit: carB (THSYN_22275); carbamoyl-phosphate synthase small subunit: THSYN_22285.
- L-Glutamine => Carbamoyl phosphate. 2 ATP + L-Glutamine + HCO3- + H2O <=> 2 ADP + Orthophosphate + L-Glutamate + Carbamoyl phosphate (R00575, EC 6.3.5.5). Catalysed by carbamoyl-phosphate synthase large subunit: carB; carbamoyl-phosphate synthase small subunit: THSYN_22285.
- L-Glutamine => D-Glucosamine 6-phosphate. L-Glutamine + D-Fructose 6-phosphate <=> L-Glutamate + D-Glucosamine 6-phosphate (R00768, EC 2.6.1.16). Catalysed by glutamine---fructose-6-phosphate transaminase (isomerizing): THSYN_28885.
- L-Glutamine => 5-Phosphoribosylamine. 5-Phosphoribosylamine + Diphosphate + L-Glutamate <=> L-Glutamine + 5-Phospho-alpha-D-ribose 1-diphosphate + H2O (R01072, EC 2.4.2.14). Catalysed by amidophosphoribosyltransferase: THSYN_10890.
- L-Alanine <=> Pyruvate. L-Alanine + 2-Oxoglutarate <=> Pyruvate + L-Glutamate (R00258, EC 2.6.1.2). Catalysed by alanine-synthesizing transaminase: THSYN_11860.
- Pyruvate => L-Alanine. L-Alanine + NAD+ + H2O <=> Pyruvate + Ammonia + NADH + H+ (R00396, EC 1.4.1.1). Catalysed by alanine dehydrogenase: THSYN_04230.
- L-Aspartate <=> Oxaloacetate. L-Aspartate + 2-Oxoglutarate <=> Oxaloacetate + L-Glutamate (R00355, EC 2.6.1.1). Catalysed by aspartate aminotransferase: THSYN_18730.
- L-Aspartate => Oxaloacetate. L-Aspartate + H2O + Oxygen <=> Oxaloacetate + Ammonia + Hydrogen peroxide (R00357, EC 1.4.3.16). Catalysed by L-aspartate oxidase: THSYN_08290.
- L-Aspartate <=> L-Asparagine. ATP + L-Aspartate + L-Glutamine + H2O <=> AMP + Diphosphate + L-Asparagine + L-Glutamate (R00578, EC 6.3.5.4). Catalysed by asparagine synthase (glutamine-hydrolysing): THSYN_03805, THSYN_07140, THSYN_16710, THSYN_21100, THSYN_21170, THSYN_22725, THSYN_24875, THSYN_24890, THSYN_24935, THSYN_26340, THSYN_28760.
- L-Aspartate => N6-(1,2-Dicarboxyethyl)-AMP. GTP + IMP + L-Aspartate <=> GDP + Orthophosphate + N6-(1,2-Dicarboxyethyl)-AMP (R01135, EC 6.3.4.4). Catalysed by adenylosuccinate synthase: THSYN_16205.
- N6-(1,2-Dicarboxyethyl)-AMP => Fumarate. N6-(1,2-Dicarboxyethyl)-AMP <=> Fumarate + AMP (R01083, EC 4.3.2.2). Catalysed by adenylosuccinate lyase: THSYN_10445.
- L-Aspartate => N-(L-Arginino)succinate. ATP + L-Citrulline + L-Aspartate <=> AMP + Diphosphate + N-(L-Arginino)succinate (R01954, EC 6.3.4.5). Catalysed by argininosuccinate synthase: THSYN_00255.
- N-(L-Arginino)succinate => Fumarate. N-(L-Arginino)succinate <=> Fumarate + L-Arginine (R01086, EC 4.3.2.1). Catalysed by argininosuccinate lyase: THSYN_16690.
